(S)-allantoin degradation in Actinoplanes regularis

Class: Nitrogen metabolism. Proteins placed by automatic annotation (unreviewed entries).

Sub-pathway: (S)-ureidoglycolate from allantoate (aminidohydrolase route)
Step 1 of 1: allantoicase (EC 3.5.3.4). Genes: alc (SAMN06264365_113192, A0A239DJ81)
  allantoate + H2O = (S)-ureidoglycolate + urea [RHEA:11016]
